Kat6b
Organism: Mus musculus (translated from human by orthology)
Evidence: text mining, prediction, high-throughput screens or automatic expansion of pathway diagrams; not curated as such by hand
Identifier: A0A5F8MQ39

Text-mined or predicted regulation:
Prkca acts on Kat6b [NetworKIN; PMID 17570479]
Ar (Androgen receptor) regulates transcription of Kat6b [HTRIdb, ReMap, DoRothEA confidence D; PMID 20610535]
Fos (Protein c-Fos) regulates transcription of Kat6b [ENCODE-proximal, PAZAR, DoRothEA confidence D; PMID 20139302]
Kat6b induces transcription of Kat6b [ExTRI; PMID 22331353]
Transcription factors without a cited paper, each regulates transcription of Kat6b: Arid3a, Batf, Cdx2, Cebpz, Crem, Esr2, Foxo1, Gtf2b, Hif1a, Hoxb13, Irf3, Irf4, Junb, Klf3, Mafb, Mef2a, Meis2, Nfic, Nr4a1, Onecut1, Otx2, Pdx1, Rara, Runx3, Rxra, Tbx21, Tcf7, Terf1, Thap1, Zhx2, Znf740 [ReMap, DoRothEA confidence D]; Cebpa, E2f1, E2f4, Egr1, Ets1, Foxp1, Gata3, Hnf4a, Mitf, Prdm14, Spi1, Stat1, Tal1, Tfap2c, Znf263 [PAZAR, DoRothEA confidence D]; Ctcf [ARACNe-GTEx, PAZAR, DoRothEA confidence D]; Esr1, Foxa1, Gata2, Runx1 [PAZAR, ReMap, DoRothEA confidence B]; Nfya, Nfyb, Sp1, Sp2 [ENCODE-proximal]; Yy1 [HOCOMOCO, JASPAR, ReMap, DoRothEA confidence C]